Pathway: Biosynthesis of various siderophores - Pseudarthrobacter phenanthrenivorans
KEGG pathway apn00975
Organism: Pseudarthrobacter phenanthrenivorans (Prokaryotes > Bacteria > Actinomycetota > Pseudarthrobacter)
Genes are placed on KEGG's reference pathway by orthology. The organism may not use every step.
Class: Metabolism > Biosynthesis of other secondary metabolites

## Deferoxamine biosynthesis, lysine => deferoxamine E/B (module M01053, complete in this genome)
1. L-Lysine => Cadaverine. L-Lysine <=> Cadaverine + CO2 (R00462, EC 4.1.1.18). Catalysed by lysine decarboxylase: Asphe3_04170.
2. Cadaverine => N-Hydroxycadaverine. Cadaverine + FADH2 + Oxygen <=> N-Hydroxycadaverine + FAD + H2O (R13598, EC 1.14.13.-). Catalysed by putrescine/cadaverine/1,3-diaminopropane N-hydroxylase: Asphe3_04180.
3. N-Hydroxycadaverine => N1-Hydroxy-N1-succinylcadaverine. N-Hydroxycadaverine + Succinyl-CoA <=> N1-Hydroxy-N1-succinylcadaverine + CoA (R13599, EC 2.3.1.-). Catalysed by hydroxycadaverine acyltransferase: Asphe3_04190.
4. N1-Hydroxy-N1-succinylcadaverine => Desferrioxamine G1. 3 N1-Hydroxy-N1-succinylcadaverine + ATP <=> Desferrioxamine G1 + Diphosphate + AMP + H2O (R13601, EC 6.3.2.-). Catalysed by desferrioxamine E synthetase: Asphe3_04200.
5. Desferrioxamine G1 => Desferrioxamine E. Desferrioxamine G1 + ATP <=> Desferrioxamine E + Diphosphate + AMP (R13602, EC 2.3.1.-). Catalysed by desferrioxamine E synthetase: Asphe3_04200.
6. From the product of step 2: N-Hydroxycadaverine => N-Hydroxy-N-acetylcadaverine. N-Hydroxycadaverine + Acetyl-CoA <=> N-Hydroxy-N-acetylcadaverine + CoA (R13600). Catalysed by hydroxycadaverine acyltransferase: Asphe3_04190.
7. N-Hydroxy-N-acetylcadaverine + N1-Hydroxy-N1-succinylcadaverine => Deferoxamine. Reaction R13603. No gene is listed for this step.

## Modules complete in this genome
* Deferoxamine biosynthesis, lysine => deferoxamine E/B (M01053)
